Clusters of the STRING functional association network
Organism: Yersinia ruckeri

Mixed, incl. DNA modification, and DDE transposase sub-family: nuc, tnpB_5, tnpA_1, AKA38029.1, AKA38030.1, AKA38031.1, AKA38048.1, AKA38795.1, AKA39978.1, AKA39093.1, AKA39094.1, AKA39095.1, AKA39096.1, AKA39097.1, AKA39098.1, AKA39099.1, AKA39112.1, AKA39113.1, AKA39114.1, AKA39115.1, AKA39116.1, AKA39117.1, AKA40001.1, AKA39124.1, AKA39125.1, AKA39126.1, AKA39805.1, AKA39806.1
Mixed, incl. DNA modification, and DDE transposase sub-family: nuc, tnpB_5, tnpA_1, AKA38029.1, AKA38030.1, AKA38031.1, AKA38048.1, AKA38795.1, AKA39978.1, AKA39093.1, AKA39094.1, AKA39095.1, AKA39096.1, AKA39097.1, AKA39098.1, AKA39099.1, AKA39112.1, AKA39113.1, AKA39124.1, AKA39125.1, AKA39126.1, AKA39805.1, AKA39806.1
Mixed, incl. DNA restriction-modification system, and His-Me finger superfamily: nuc, AKA39978.1, AKA39093.1, AKA39094.1, AKA39095.1, AKA39096.1, AKA39097.1, AKA39098.1, AKA39099.1, AKA39805.1, AKA39806.1
Endodeoxyribonuclease complex, and Basic amino acid transport: AKA39978.1, AKA39093.1, AKA39094.1, AKA39095.1, AKA39805.1, AKA39806.1
DDE transposase sub-family, and Helix-turn-helix domain: tnpB_5, tnpA_1, AKA38048.1, AKA38795.1, AKA39112.1, AKA39113.1
Mixed, incl. DNA alkylation: AKA39114.1, AKA39115.1, AKA39116.1, AKA39117.1, AKA40001.1
Mostly uncharacterized, incl. Phage tail sheath C-terminal domain, and Viral life cycle: gpS, gpV, ogr, AKA37419.1, AKA37420.1, AKA39885.1, AKA37421.1, AKA37422.1, AKA37423.1, AKA37424.1, AKA37427.1, AKA37428.1, AKA37429.1, AKA37430.1, AKA37431.1, AKA39886.1, AKA37432.1, AKA37433.1, AKA37434.1, AKA37435.1, AKA39887.1, AKA37436.1, AKA39888.1, AKA37438.1, AKA37439.1, AKA37440.1, AKA37441.1, AKA37442.1, AKA37443.1, AKA37444.1, AKA37445.1, AKA37446.1, AKA37447.1, AKA37448.1, AKA37449.1, AKA37450.1, AKA37451.1, AKA39889.1, tnpR_3, AKA37950.1, hflB_2, AKA38446.1, AKA38447.1, AKA38448.1, AKA38449.1, AKA38450.1, AKA38451.1, AKA38452.1, AKA38453.1, AKA38454.1, AKA39955.1, AKA38455.1, AKA38456.1, AKA39956.1, AKA38769.1
Mostly uncharacterized, incl. Phage tail sheath C-terminal domain, and Viral life cycle: gpS, gpV, ogr, AKA37424.1, AKA37427.1, AKA37428.1, AKA37429.1, AKA37430.1, AKA37431.1, AKA39886.1, AKA37432.1, AKA37433.1, AKA37434.1, AKA37435.1, AKA39887.1, AKA37436.1, AKA39888.1, AKA37438.1, AKA37439.1, AKA37440.1, AKA37441.1, AKA37442.1, AKA37443.1, AKA37444.1, AKA37445.1, AKA37446.1, AKA37447.1, AKA37448.1, AKA37449.1, AKA37450.1, AKA37451.1, AKA39889.1, tnpR_3, AKA37950.1, hflB_2, AKA38446.1, AKA38447.1, AKA38448.1, AKA38449.1, AKA38450.1, AKA38451.1, AKA38452.1, AKA38453.1, AKA38454.1, AKA39955.1, AKA38455.1, AKA38456.1, AKA39956.1, AKA38769.1
Mixed, incl. Viral life cycle, and Resolvase, N terminal domain: gpS, gpV, ogr, AKA37424.1, AKA37427.1, AKA37428.1, AKA37429.1, AKA37430.1, AKA37431.1, AKA39886.1, AKA37432.1, AKA37433.1, AKA37434.1, AKA37435.1, AKA37436.1, AKA39888.1, AKA37438.1, AKA37439.1, AKA37440.1, AKA37441.1, AKA37442.1, AKA37443.1, AKA37444.1, AKA37445.1, AKA37446.1, AKA37448.1, AKA37449.1, AKA37450.1, tnpR_3, AKA37950.1
Mixed, incl. Type VI secretion system/phage-baseplate injector OB domain, and Biological process involved in interspecies interaction between organisms: gpV, AKA37427.1, AKA37428.1, AKA37432.1, AKA37438.1, AKA37439.1, AKA37440.1, AKA37441.1, AKA37442.1, AKA37443.1, AKA37444.1, AKA37445.1, AKA37448.1, AKA37449.1, AKA37450.1
Mixed, incl. Baseplate J-like protein, and Adhesion of symbiont to host: AKA37432.1, AKA37438.1, AKA37439.1, AKA37440.1, AKA37441.1, AKA37442.1, AKA37444.1, AKA37445.1, AKA37449.1, AKA37450.1
Mixed, incl. Band 7 domain, and LSM domain superfamily: miaA, hfq, hflX, hflK, hflC, hflB
Mixed, incl. Baseplate J-like protein, and Baseplate wedge protein gp25: AKA37439.1, AKA37440.1, AKA37441.1, AKA37444.1, AKA37445.1
Mixed, incl. Virion assembly, and Phage lysozyme: AKA37424.1, AKA37429.1, AKA37430.1, AKA37431.1, AKA39886.1, AKA37433.1, AKA37434.1, AKA37435.1, AKA37436.1, AKA39888.1, AKA37446.1
Virion assembly, and Endonuclease activity: AKA37424.1, AKA37429.1, AKA37430.1, AKA37431.1, AKA39886.1, AKA37436.1
Mixed, incl. Tail sheath protein, C-terminal domain, and Bacteriophage T4, Gp19, tail tube: hflB_2, AKA38446.1, AKA38447.1, AKA38448.1, AKA38449.1, AKA38450.1, AKA38451.1, AKA38452.1, AKA38453.1, AKA38454.1, AKA39955.1, AKA38455.1, AKA38456.1, AKA39956.1, AKA38769.1
Mixed, incl. Tail sheath protein, C-terminal domain, and Bacteriophage T4, Gp19, tail tube: AKA38447.1, AKA38448.1, AKA38450.1, AKA38451.1, AKA38452.1, AKA38454.1, AKA39955.1, AKA38455.1, AKA38456.1, AKA39956.1
Mixed, incl. Baseplate wedge protein gp25, and Bacteriophage T4, Gp19, tail tube: AKA38447.1, AKA38448.1, AKA38450.1, AKA38452.1, AKA38454.1
Mixed, incl. Protein complex oligomerization, and Extracellular region: AKA37419.1, AKA37420.1, AKA39885.1, AKA37421.1, AKA37422.1, AKA37423.1
Mostly uncharacterized, incl. Viral life cycle, and Clp protease: AKA37689.1, AKA37690.1, AKA37691.1, AKA37692.1, AKA37693.1, AKA37694.1, AKA37695.1, AKA37696.1, AKA37697.1, AKA37698.1, AKA37699.1, AKA37700.1, AKA37701.1, AKA37702.1, AKA37703.1, AKA37704.1, AKA37705.1, AKA37706.1, AKA37707.1, AKA37708.1, AKA37709.1, AKA37710.1, AKA37711.1, AKA37712.1, AKA37713.1, AKA37714.1, AKA37715.1, AKA37716.1, AKA37717.1, AKA37718.1, AKA37719.1
Mostly uncharacterized, incl. Entry into host, and Clp protease: AKA37689.1, AKA37690.1, AKA37691.1, AKA37692.1, AKA37693.1, AKA37694.1, AKA37695.1, AKA37696.1, AKA37697.1, AKA37698.1, AKA37699.1, AKA37700.1, AKA37701.1, AKA37702.1, AKA37703.1, AKA37704.1, AKA37705.1, AKA37706.1, AKA37707.1, AKA37708.1, AKA37709.1, AKA37710.1, AKA37711.1, AKA37712.1, AKA37713.1
Mostly uncharacterized, incl. Clp protease, and Phage portal protein: AKA37699.1, AKA37700.1, AKA37701.1, AKA37702.1, AKA37703.1, AKA37704.1, AKA37705.1, AKA37706.1, AKA37707.1, AKA37708.1, AKA37709.1, AKA37710.1, AKA37711.1, AKA37712.1, AKA37713.1
Mixed, incl. Phage tail assembly chaperone proteins, E, or 41 or 14, and Phage tail sheath protein subtilisin-like domain: AKA37699.1, AKA37700.1, AKA37701.1, AKA37702.1, AKA37703.1, AKA37704.1, AKA37705.1, AKA37706.1
Mixed, incl. Clp protease, and Phage portal protein: AKA37708.1, AKA37709.1, AKA37710.1, AKA37711.1, AKA37712.1, AKA37713.1
Mixed, incl. Entry into host, and Baseplate J-like protein: AKA37689.1, AKA37690.1, AKA37691.1, AKA37692.1, AKA37693.1, AKA37694.1, AKA37695.1, AKA37696.1, AKA37697.1, AKA37698.1
Mixed, incl. Baseplate J-like protein, and Entry into host: AKA37691.1, AKA37692.1, AKA37694.1, AKA37695.1, AKA37696.1
Antioxidant activity, and Glutathione S-transferase, C-terminal: sodC, tpx, gst, sodB, AKA37667.1, katA_2, trxC, yfcG_1, katA_1, trxA, AKA38617.1, sodA, gor, ahpC, copA, gstB, grxA, trxB
Mixed, incl. Viral life cycle, and Phage regulatory protein Rha (Phage_pRha): AKA37714.1, AKA37715.1, AKA37716.1, AKA37717.1, AKA37718.1, AKA37719.1
Protein-disulfide reductase activity: trxC, trxA, AKA38617.1, ahpC, grxA, trxB
Mixed, incl. Mu-type HTH domain, and Amidase activity: AKA37721.1, AKA37722.1, AKA37723.1, AKA37724.1, AKA39905.1, AKA37939.1, AKA37940.1, AKA37941.1, AKA37942.1, AKA37943.1, AKA39037.1, AKA39038.1
Mixed, incl. Methyltransferase complex, and Phage regulatory protein Rha (Phage_pRha): AKA37721.1, AKA37722.1, AKA37723.1, AKA37724.1, AKA39905.1
Mixed, incl. Amidase activity: AKA37939.1, AKA37940.1, AKA37941.1, AKA37942.1, AKA37943.1
Mostly uncharacterized, incl. Sister chromatid cohesion, and Nucleoside salvage: AKA37205.1, YedO, AKA38044.1, AKA38045.1, AKA38046.1, AKA38047.1, yhhQ, dcrB, AKA38565.1, AKA38566.1, AKA38567.1
Mixed, incl. Sister chromatid cohesion, and D-amino acid metabolic process: YedO, AKA38044.1, AKA38045.1, AKA38046.1, AKA38047.1
Mixed, incl. Toxin-antitoxin complex, and Cellular response to phosphate starvation: ydgH, ydgI, AKA37845.1, hicB, ytfJ, AKA39026.1, AKA39122.1, AKA39123.1, tnp_2, AKA39236.1, AKA39312.1
Toxin-antitoxin complex, and Transposition: hicB, AKA39122.1, AKA39123.1, tnp_2, AKA39236.1, AKA39312.1
Mostly uncharacterized, incl. Quorum sensing, and Cytoskeletal protein binding: yukR, yukI, AKA37036.1, AKA37725.1, AKA37726.1, AKA37727.1, AKA37728.1, AKA37729.1, AKA39906.1, AKA37732.1, AKA37733.1, AKA37734.1, AKA37735.1, AKA37736.1, AKA37737.1, AKA37738.1, AKA37739.1, ivy, AKA37937.1, AKA39923.1, AKA38055.1, AKA39104.1, AKA39105.1, AKA39106.1, AKA39107.1, AKA39108.1, ykfI_2, yfjZ
Mixed, incl. Quorum sensing, and Cytoskeletal protein binding: yukR, yukI, AKA37036.1, AKA37725.1, AKA37726.1, AKA37727.1, AKA37728.1, AKA37729.1, AKA39906.1, ivy, AKA37937.1, AKA39923.1, AKA38055.1, AKA39104.1, AKA39105.1, AKA39106.1, AKA39107.1, AKA39108.1, ykfI_2, yfjZ
Mixed, incl. Quorum sensing, and Peptidase S24-like: yukR, yukI, AKA37036.1, AKA37725.1, AKA37726.1, AKA37727.1, AKA37728.1, AKA37729.1, AKA39906.1, ivy, AKA37937.1, AKA39923.1, AKA38055.1
Mixed, incl. Quorum sensing, and Serine aminopeptidase, S33: yukR, yukI, AKA37036.1, ivy, AKA37937.1, AKA39923.1, AKA38055.1
